# B cell receptor signaling pathway - Lutra lutra (Eurasian river otter)
KEGG pathway llv04662
Organism: Lutra lutra (Eurasian river otter) (Eukaryotes > Animals > Mammals > Carnivora)
Projected from a reference pathway through KEGG orthologs, so not all of it need apply to this organism.
Class: Organismal Systems > Immune system

B cells are an important component of adaptive immunity. They produce and secrete millions of different antibody molecules, each of which recognizes a different (foreign) antigen. The B cell receptor (BCR) is an integral membrane protein complex that is composed of two immunoglobulin (Ig) heavy chains, two Ig light chains and two heterodimers of Ig-alpha and Ig-beta. After BCR ligation by antigen, three main protein tyrosine kinases (PTKs) -the SRC-family kinase LYN, SYK and the TEC-family kinase BTK- are activated. Phosphatidylinositol 3-kinase (PI3K) and phospholipase C-gamma 2 (PLC-gamma 2) are important downstream effectors of BCR signalling. This signalling ultimately results in the expression of immediate early genes that further activate the expression of other genes involved in B cell proliferation, differentiation and Ig production as well as other processes.

Interactions and regulation (reference wiring, genes placed by orthology):
  Key: -> activation, -| inhibition, => induced expression, =| repressed expression, --- binding, -+- dissociation, ..> indirect effect, -/- lost interaction, ... state change.
  LYN phosphorylates CD79A, CD79B, BTK, SYK and CD19
  LYN -> DAPP1 (phosphorylation)
  LYN -> BANK1
  SYK phosphorylates BLNK and PLCG2
  SYK -> PIK3AP1 (phosphorylation)
  BLNK --- BTK; GRB2
  BTK phosphorylates PLCG2
  PLCG2 --- BLNK
  PLCG2 is linked to RASGRP3 and PRKCB via Diacylglycerol
  PLCG2 -> D-myo-Inositol 1,4,5-trisphosphate
  PRKCB -> CARD11 (phosphorylation)
  RASGRP3 -> HRAS/KRAS/NRAS
  HRAS/KRAS/NRAS ..> FOS/JUN
  HRAS/KRAS/NRAS -> RAF1
  RAF1 -> MAP2K1/MAP2K2 (phosphorylation)
  MAP2K1/MAP2K2 -> MAPK1/MAPK3 (phosphorylation)
  MAPK1/MAPK3 -> FOS/JUN (phosphorylation)
  GRB2 --- SOS2/SOS1
  SOS2/SOS1 -> RASGRP3
  PIK3AP1 --- PIK3CD group (PIK3CD, PIK3CA, PIK3CB, PIK3R2, PIK3R3, PIK3R1)
  PIK3CD group is linked to AKT3/AKT2/AKT1 via Phosphatidylinositol-3,4,5-trisphosphate
  AKT3/AKT2/AKT1 -| GSK3B (phosphorylation)
  AKT3/AKT2/AKT1 phosphorylates the complex of IKBKB + IKBKG + CHUK
  DAPP1 -> RAC1 group (RAC1, RAC2, RAC3, 125101158 [RAC1])
  BANK1 --- PLCG2
  CD19 -> PIK3CD group; VAV2/VAV1/VAV3
  PTPN6 --- 125088580 [LILR] group (125088580 [LILR], 125088823 [LILR], 125088824 [LILR], 125088825 [LILR], 125088827 [LILR], 125088831 [LILR]); CD22; CD72
  PTPN6 -| BTK; SYK (dephosphorylation)
  BLK --- BANK1
  BLK -> PLCG2 (phosphorylation)
  VAV2/VAV1/VAV3 --- BLNK
  VAV2/VAV1/VAV3 -> RAC1 group
  Calcium cation -> PPP3CB group (PPP3CB, PPP3CC, PPP3CA, PPP3R2)
  PPP3CB group dephosphorylates NFATC2/NFATC3
  INPP5D/INPPL1 -| Phosphatidylinositol-3,4,5-trisphosphate (dephosphorylation)
  the complex of MALT1 + BCL10 + CARD11 -> IKBKG (ubiquitination)
  IKBKB phosphorylates NFKBIB/NFKBIA/NFKBIE
  NFKBIB/NFKBIA/NFKBIE -+- NFKB1/RELA

Genes:
  PIK3CD (125096824): phosphatidylinositol 4,5-bisphosphate 3-kinase catalytic subunit delta isoform isoform X1 [K00922; EC 2.7.1.153]
  PIK3CA (125100627): phosphatidylinositol 4,5-bisphosphate 3-kinase catalytic subunit alpha isoform [K00922; EC 2.7.1.153]
  PIK3CB (125103868): phosphatidylinositol 4,5-bisphosphate 3-kinase catalytic subunit beta isoform [K00922; EC 2.7.1.153]
  NFKB1 (125093224): nuclear factor NF-kappa-B p105 subunit isoform X1 [K02580]
  NFKBIB (125088499): NF-kappa-B inhibitor beta isoform X1 [K02581]
  PIK3R2 (125082268): phosphatidylinositol 3-kinase regulatory subunit beta [K02649]
  PIK3R3 (125097558): phosphatidylinositol 3-kinase regulatory subunit gamma [K02649]
  PIK3R1 (125099801): phosphatidylinositol 3-kinase regulatory subunit alpha isoform X1 [K02649]
  HRAS (125078621): GTPase HRas isoform X1 [K02833]
  GSK3B (125097853): glycogen synthase kinase-3 beta isoform X1 [K03083; EC 2.7.11.26]
  INPP5D (125095226): phosphatidylinositol 3,4,5-trisphosphate 5-phosphatase 1 isoform X1 [K03084; EC 3.1.3.86]
  SOS2 (125104149): son of sevenless [K03099]
  SOS1 (125109653): son of sevenless [K03099]
  PPP3CB (125084662): LOW QUALITY PROTEIN: serine/threonine-protein phosphatase 2B catalytic subunit beta isoform-like [K04348; EC 3.1.3.16]
  PPP3CC (125092859): serine/threonine-protein phosphatase 2B catalytic subunit gamma isoform isoform X1 [K04348; EC 3.1.3.16]
  PPP3CA (125093220): serine/threonine-protein phosphatase 2B catalytic subunit alpha isoform isoform X1 [K04348; EC 3.1.3.16]
  GRB2 (125087106): growth factor receptor-bound protein 2 [K04364]
  RAF1 (125108469): RAF proto-oncogene serine/threonine-protein kinase isoform X1 [K04366; EC 2.7.11.1]
  MAP2K1 (125105594): dual specificity mitogen-activated protein kinase kinase 1 isoform X1 [K04368; EC 2.7.12.2]
  MAP2K2 (125086704): dual specificity mitogen-activated protein kinase kinase 2 [K04369; EC 2.7.12.2]
  MAPK1 (125081690): mitogen-activated protein kinase 1 [K04371; EC 2.7.11.24]
  MAPK3 (125090203): mitogen-activated protein kinase 3 [K04371; EC 2.7.11.24]
  FOS (125105343): protein c-Fos [K04379]
  RAC1 (125090900): ras-related C3 botulinum toxin substrate 1 [K04392]
  125101158: ras-related C3 botulinum toxin substrate 1-like [K04392]
  JUN (125098159): transcription factor Jun [K04448]
  AKT3 (125086439): RAC-gamma serine/threonine-protein kinase isoform X1 [K04456; EC 2.7.11.1]
  AKT2 (125089561): RAC-beta serine/threonine-protein kinase isoform X1 [K04456; EC 2.7.11.1]
  AKT1 (125104283): RAC-alpha serine/threonine-protein kinase [K04456; EC 2.7.11.1]
  CHUK (125084339): LOW QUALITY PROTEIN: inhibitor of nuclear factor kappa-B kinase subunit alpha-like [K04467; EC 2.7.11.10]
  NFKBIA (125105211): NF-kappa-B inhibitor alpha [K04734]
  RELA (125078405): transcription factor p65 isoform X1 [K04735]
  PTPN6 (125106086): tyrosine-protein phosphatase non-receptor type 6 isoform X1 [K05697; EC 3.1.3.48]
  VAV2 (125083191): guanine nucleotide exchange factor VAV [K05730]
  VAV1 (125086186): guanine nucleotide exchange factor VAV [K05730]
  VAV3 (125097010): guanine nucleotide exchange factor VAV [K05730]
  LYN (125096997): tyrosine-protein kinase Lyn isoform X1 [K05854; EC 2.7.10.2]
  SYK (125083174): tyrosine-protein kinase SYK isoform X1 [K05855; EC 2.7.10.2]
  PLCG2 (125089755): 1-phosphatidylinositol 4,5-bisphosphate phosphodiesterase gamma-2 isoform X1 [K05859; EC 3.1.4.11]
  NFKBIE (125101714): NF-kappa-B inhibitor epsilon [K05872]
  PPP3R2 (125083501): calcineurin subunit B type 2 [K06268]
  CD19 (125091077): B-lymphocyte antigen CD19-like isoform X1 [K06465]
  CD22 (125088371): B-cell receptor CD22-like isoform X1 [K06467]
  CD72 (125082889): B-cell differentiation antigen CD72-like isoform X1 [K06504]
  CD79A (125088805): B-cell antigen receptor complex-associated protein alpha chain-like [K06506]
  CD79B (125087333): B-cell antigen receptor complex-associated protein beta chain-like isoform X1 [K06507]
  CD81 (125110290): CD81 protein [K06508]
  125088580: LOW QUALITY PROTEIN: leukocyte immunoglobulin-like receptor subfamily A member 6 [K06512]
  125088823: leukocyte immunoglobulin-like receptor subfamily A member 6 isoform X1 [K06512]
  125088824: leukocyte immunoglobulin-like receptor subfamily A member 6 [K06512]
  125088825: leukocyte immunoglobulin-like receptor subfamily B member 3 isoform X1 [K06512]
  125088827: leukocyte immunoglobulin-like receptor subfamily A member 6 isoform X1 [K06512]
  125088831: leukocyte immunoglobulin-like receptor subfamily A member 6 [K06512]
  IKBKB (125094028): inhibitor of nuclear factor kappa-B kinase subunit beta [K07209; EC 2.7.11.10]
  IKBKG (125091312): inhibitor of nuclear factor kappa-B kinase subunit gamma [K07210]
  CARD11 (125090804): caspase recruitment domain-containing protein 11 [K07367]
  BCL10 (125098482): B-cell CLL/lymphoma 10 [K07368]
  MALT1 (125081668): mucosa-associated lymphoid tissue lymphoma translocation protein 1 [K07369; EC 3.4.22.-]
  BTK (125091607): tyrosine-protein kinase BTK isoform X1 [K07370; EC 2.7.10.2]
  BLNK (125084618): B-cell linker protein [K07371]
  KRAS (125106241): GTPase KRas isoform X1 [K07827]
  NRAS (125098043): GTPase NRas [K07828]
  RAC2 (125107249): Ras-related C3 botulinum toxin substrate 2 [K07860]
  RAC3 (125086620): Ras-related C3 botulinum toxin substrate 3 [K07861]
  BLK (125092931): tyrosine-protein kinase Blk isoform X1 [K08890; EC 2.7.10.2]
  DAPP1 (125093212): dual adapter for phosphotyrosine and 3-phosphotyrosine and 3-phosphoinositide [K12229]
  PIK3AP1 (125084487): phosphoinositide 3-kinase adapter protein 1 [K12230]
  RASGRP3 (125108393): RAS guanyl-releasing protein 3 [K12362]
  INPPL1 (125078936): phosphatidylinositol 3,4,5-trisphosphate 5-phosphatase 2 isoform X1 [K15909; EC 3.1.3.86]
  NFATC2 (125108646): LOW QUALITY PROTEIN: nuclear factor of activated T-cells, cytoplasmic 2-like [K17332]
  NFATC3 (125089105): nuclear factor of activated T-cells, cytoplasmic 3 isoform X1 [K17333]
  PRKCB (125090366): protein kinase C beta type [K19662; EC 2.7.11.13]
  125078269: interferon-induced transmembrane protein 1-like [K19831]
  BANK1 (125093222): B-cell scaffold protein with ankyrin repeats [K26239]
